Organism: Tripterygium wilfordii
Source: MapMan bin assignment (PLAZA 5.0)

Genes assigned to this bin (1):
- TWI38G2359

MapMan bin: Lipid metabolism > lipid degradation > fatty acid degradation > auxiliary degradation activities > dienoyl-CoA reductase
Identifier: 5.7.3.5.3
Parent bin: Lipid metabolism > lipid degradation > fatty acid degradation > auxiliary degradation activities
